One subsystem of EMBL GEMs Nocardioides alpinus CGMCC 1 10697, a genome-scale metabolic model of Nocardioides alpinus CGMCC 1 10697: 11 reactions and 14 genes.
The model file names no subsystems; reactions are grouped by the subsystem or pathway that their identifiers have in BiGG, VMH, KEGG or MetaCyc, so a group may be only a fragment of its pathway.

1. Oxoglutarate dehydrogenase (dihydrolipoamide S-succinyltransferase), EC 2.3.1.61
   CoA + S Succinyldihydrolipoamide → Succinyl-CoA + Dihydrolipoamide  (cytosol)
   Genes: WP_091194943.1 or WP_091200589.1

2. Succinyl-CoA synthetase (ADP-forming), EC 6.2.1.5
   ATP + CoA + Succinate ⇌ ADP + Phosphate + Succinyl-CoA  (cytosol)
   Genes: WP_091200071.1 and WP_091200073.1

3. Fumarase, EC 4.2.1.2
   Fumarate + H2O ⇌ L-Malate  (cytosol)
   Genes: WP_091193423.1 or WP_091193438.1

4. Malate dehydrogenase, EC 1.1.1.37
   L-Malate + NAD+ ⇌ H+ + NADH + Oxaloacetate  (cytosol)
   Genes: WP_091195651.1 or WP_091200055.1

5. Citrate synthase, EC 2.3.3.3
   Acetyl-CoA + H2O + Oxaloacetate → Citrate + CoA + H+  (cytosol)
   Genes: WP_091194088.1 or WP_091198147.1

6. Aconitase, EC 4.2.1.3
   Citrate ⇌ Isocitrate  (cytosol)
   Genes: WP_091201121.1

7. Aconitase (half-reaction B, Isocitrate hydro-lyase), EC 4.2.1.3
   Cis-Aconitate + H2O ⇌ Isocitrate  (cytosol)
   Genes: WP_091201121.1

8. Isocitrate dehydrogenase (NADP), EC 1.1.1.42
   Isocitrate + NADP+ ⇌ 2-Oxoglutarate + CO2 + NADPH  (cytosol)
   Genes: WP_091200048.1

9. 2 oxoglutarate decarboxylase, EC 4.1.1.71
   2-Oxoglutarate + H+ → CO2 + Succinic semialdehyde  (cytosol)
   Genes: WP_091197424.1

10. Aconitase (half-reaction A, Citrate hydro-lyase), EC 4.2.1.3
   Citrate ⇌ Cis-Aconitate + H2O  (cytosol)
   Genes: WP_091201121.1

11. Citrate lyase, EC 4.1.3.6
   Citrate → Acetate + Oxaloacetate  (cytosol)
   Genes: WP_091201906.1

Genes: WP_091201121.1, WP_091194943.1, WP_091200589.1, WP_091201906.1, WP_091194088.1, WP_091198147.1, WP_091193423.1, WP_091193438.1, WP_091200048.1, WP_091195651.1, WP_091200055.1, WP_091197424.1, WP_091200071.1, WP_091200073.1

Subsystem: Citric Acid Cycle